Organism: Vreelandella rituensis. Proteins placed by automatic annotation (unreviewed entries).

Member: long-chain-acyl-CoA dehydrogenase (EC 1.3.8.8); medium-chain acyl-CoA dehydrogenase (EC 1.3.8.7). Genes: DU506_15140 (A0A368TUM4)
  a long-chain 2,3-saturated fatty acyl-CoA + oxidized [electron-transfer flavoprotein] + H(+) = a long-chain (2E)-enoyl-CoA + reduced [electron-transfer flavoprotein] [RHEA:17721]
  a medium-chain 2,3-saturated fatty acyl-CoA + oxidized [electron-transfer flavoprotein] + H(+) = a medium-chain (2E)-enoyl-CoA + reduced [electron-transfer flavoprotein] [RHEA:14477]
Member: acetyl-CoA C-acyltransferase (EC 2.3.1.16). Genes: fadA (DU506_17555, A0A368TS75)
  an acyl-CoA + acetyl-CoA = a 3-oxoacyl-CoA + CoA [RHEA:21564]
Member: 3-hydroxyacyl-CoA dehydrogenase (EC 1.1.1.35). Genes: DU506_17550 (A0A368TQS6)
  a (3S)-3-hydroxyacyl-CoA + NAD(+) = a 3-oxoacyl-CoA + NADH + H(+) [RHEA:22432]

Pathway: fatty acid beta-oxidation (lipid metabolism) in Vreelandella rituensis.
